A KEGG organism pathway
Organism: Candidatus Tenderia electrophaga (Prokaryotes > Bacteria > other Gammaproteobacteria > Tenderia)
The steps and any description are KEGG's general ones. This genome's genes are matched to them by orthology.

[Reactions]
  5-Oxopentanoate <=> Glutarate. 5-Oxopentanoate + NAD+ + H2O <=> Glutarate + NADH + H+ (R02401, EC 1.2.1.20). Catalysed by succinate-semialdehyde dehydrogenase / glutarate-semialdehyde dehydrogenase: Tel_16155.
  Crotonoyl-CoA => (S)-3-Hydroxybutanoyl-CoA. (S)-3-Hydroxybutanoyl-CoA <=> Crotonoyl-CoA + H2O (R03026, EC 4.2.1.17). Catalysed by 3-hydroxyacyl-CoA dehydrogenase / enoyl-CoA hydratase / 3-hydroxybutyryl-CoA epimerase: Tel_15665.
  (S)-3-Hydroxybutanoyl-CoA <=> Acetoacetyl-CoA. (S)-3-Hydroxybutanoyl-CoA + NAD+ <=> Acetoacetyl-CoA + NADH + H+ (R01975, EC 1.1.1.35). Catalysed by 3-hydroxyacyl-CoA dehydrogenase / enoyl-CoA hydratase / 3-hydroxybutyryl-CoA epimerase: Tel_15665.
  Acetoacetyl-CoA => Acetyl-CoA. 2 Acetyl-CoA <=> CoA + Acetoacetyl-CoA (R00238, EC 2.3.1.9). Catalysed by acetyl-CoA C-acetyltransferase: Tel_15660.
  L-2-Aminoadipate 6-semialdehyde <=> L-2-Aminoadipate (R13037). Catalysed by L-aminoadipate-semialdehyde dehydrogenase: Tel_14465.
  [Dihydrolipoyllysine-residue succinyltransferase] S-glutaryldihydrolipoyllysine => Glutaryl-CoA. Glutaryl-CoA + Enzyme N6-(dihydrolipoyl)lysine <=> CoA + [Dihydrolipoyllysine-residue succinyltransferase] S-glutaryldihydrolipoyllysine (R02571, EC 2.3.1.61). Catalysed by 2-oxoglutarate dehydrogenase E2 component (dihydrolipoamide succinyltransferase): Tel_06950.
  Enzyme N6-(dihydrolipoyl)lysine => Enzyme N6-(lipoyl)lysine. Enzyme N6-(dihydrolipoyl)lysine + NAD+ <=> Enzyme N6-(lipoyl)lysine + NADH + H+ (R07618, EC 1.8.1.4). Catalysed by dihydrolipoyl dehydrogenase: Tel_04480, Tel_06955, Tel_12345.
  D-Lysine <=> 6-Amino-2-oxohexanoate. D-Lysine + 2-Oxo acid <=> 6-Amino-2-oxohexanoate + D-Amino acid (R02851, EC 2.6.1.21). Catalysed by D-alanine transaminase: Tel_15090.

Name of this pathway: Lysine degradation - Candidatus Tenderia electrophaga
KEGG pathway tee00310
Class: Metabolism > Amino acid metabolism
